Pentose and glucuronate interconversions in unclassified Clostridiales 5 (metagenomic species pangenome msp_1098)
Subsystem of Gut microbiome atlas model msp_1098, a genome-scale metabolic model of unclassified Clostridiales 5 (metagenomic species pangenome msp_1098). It holds 9 reactions.
The model file names no subsystems; reactions are grouped by the subsystem or pathway that their identifiers have in BiGG, VMH, KEGG or MetaCyc, so a group may be only a fragment of its pathway.

1. ATP:D-ribulose 5-phosphotransferase (rxn01114), EC 2.7.1.16, 2.7.1.47
   ATP + D-Ribulose => ADP + D-Ribulose5-phosphate  (cytosol)

2. 2-Dehydro-3-deoxy-D-gluconate:NAD+ 5-oxidoreductase (rxn01124), EC 1.1.1.125, 1.1.1.127
   NADH + H+ + 2,5-Diketo-3-deoxy-D-gluconate => NAD + 2-keto-3-deoxygluconate  (cytosol)

3. ATP:D-xylulose 5-phosphotransferase (rxn01199), EC 2.7.1.17
   ATP + D-Lyxulose => ADP + D-Xylulose5-phosphate  (cytosol)

4. L-Xylulose 1-phosphate lactaldehyde-lyase (rxn01308), EC 4.1.2.19
   L-Xylulose 1-phosphate => Glycerone-phosphate + Glycolaldehyde  (cytosol)

5. D-Lyxose ketol-isomerase (rxn01386), EC 5.3.1.15
   D-Lyxulose <=> D-Lyxose  (cytosol)

6. ATP:L-ribulose 5-phosphotransferase (rxn01763), EC 2.7.1.16
   ATP + L-Ribulose => ADP + L-ribulose-5-phosphate  (cytosol)

7. D-Altronate:NAD+ 3-oxidoreductase (rxn01857), EC 1.1.1.58
   NAD + D-Altronate <=> NADH + H+ + D-Tagaturonate  (cytosol)

8. D-mannonate hydro-lyase (rxn03885), EC 4.2.1.8
   D-Mannonate => H2O + 2-keto-3-deoxygluconate  (cytosol)

9. beta-D-Glucuronoside glucuronosohydrolase (rxn06005), EC 3.2.1.31
   H2O + Glucuronide => Alcohol + Glucuronate  (cytosol)